MapMan bin: Cell cycle organisation > DNA replication > elongation > DNA polymerase alpha complex
Species: Zea mays
Database: MapMan bin assignment (PLAZA 5.0)
Identifier: 13.2.3.1
Parent bin: Cell cycle organisation > DNA replication > elongation
Child terms with annotated genes: Cell cycle organisation > DNA replication > elongation > DNA polymerase alpha complex > catalytic component POLA1 (1); Cell cycle organisation > DNA replication > elongation > DNA polymerase alpha complex > replication fork tethering component POLA2 (1); Cell cycle organisation > DNA replication > elongation > DNA polymerase alpha complex > primase component POLA3 (2); Cell cycle organisation > DNA replication > elongation > DNA polymerase alpha complex > primase component POLA4 (1)

Cell cycle organisation > DNA replication > elongation > DNA polymerase alpha complex > catalytic component POLA1 (1):
- LOC100194009 (uncharacterized LOC100194009)

Cell cycle organisation > DNA replication > elongation > DNA polymerase alpha complex > replication fork tethering component POLA2 (1):
LOC100191506

Cell cycle organisation > DNA replication > elongation > DNA polymerase alpha complex > primase component POLA3 (2):
- LOC100191752 (putative DNA primase large subunit)
- LOC100384853 (uncharacterized LOC100384853)

Cell cycle organisation > DNA replication > elongation > DNA polymerase alpha complex > primase component POLA4 (1):
LOC103631463
